Pathway: Exopolysaccharide biosynthesis - Arabidopsis thaliana (thale cress)
KEGG pathway ath00543
Organism: Arabidopsis thaliana (thale cress) (Eukaryotes > Plants > Eudicots > Mustard family)
Class: Metabolism > Glycan biosynthesis and metabolism

Extracellular polysaccharides or exopolysaccharides (EPS) are diverse macromolecules synthesized by microorganisms and secreted into the surrounding environment. Major parts of biofilms for bacterial communities are formed by exopolysaccharides, such as colonic acid, alginate, Psl polysaccharide, poly-N-acetyl-glucosamine and vibrio polysaccharide. Other examples of EPSs include amylovoran and stewartan in plant-pathogenic bacteria, as well as industrially used xanthan.

Genes
SERAT2;1 (AT1G55920): serine acetyltransferase 2;1 [K00640; EC 2.3.1.30]
ATSERAT3;1 (AT2G17640): Trimeric LpxA-like enzymes superfamily protein [K00640; EC 2.3.1.30]
SERAT2;2 (AT3G13110): serine acetyltransferase 2;2 [K00640; EC 2.3.1.30]
SERAT3;2 (AT4G35640): serine acetyltransferase 3;2 [K00640; EC 2.3.1.30]
SERAT1;1 (AT5G56760): serine acetyltransferase 1;1 [K00640; EC 2.3.1.30]
